Organism: Sarcoptes scabiei. Proteins placed by automatic annotation (unreviewed entries).

Sub-pathway: AMP from IMP
Step 1 of 2: adenylosuccinate synthase (EC 6.3.4.4). Genes: SSS_8804 (A0A834RK97)
  IMP + L-aspartate + GTP = N(6)-(1,2-dicarboxyethyl)-AMP + GDP + phosphate + 2 H(+) [RHEA:15753]
Step 2 of 2: adenylosuccinate lyase (EC 4.3.2.2). Genes: SSS_4404 (A0A834R1H6)
  (2S)-2-[5-amino-1-(5-phospho-beta-D-ribosyl)imidazole-4-carboxamido]succinate = 5-amino-1-(5-phospho-beta-D-ribosyl)imidazole-4-carboxamide + fumarate [RHEA:23920]
  N(6)-(1,2-dicarboxyethyl)-AMP = fumarate + AMP [RHEA:16853]

Pathway: AMP biosynthesis via de novo pathway (purine metabolism) in Sarcoptes scabiei.
